Pathway: Mannose type O-glycan biosynthesis - Qipengyuania gelatinilytica
KEGG pathway qge00515
Organism: Qipengyuania gelatinilytica (Prokaryotes > Bacteria > Alphaproteobacteria > Qipengyuania)
The steps and any description are KEGG's general ones. This genome's genes are matched to them by orthology.
Class: Metabolism > Glycan biosynthesis and metabolism

Reactions:
  Dolichyl phosphate D-mannose + [Protein]-L-serine => (Man)1 (Ser/Thr)1. Dolichyl phosphate D-mannose + [Protein]-L-serine <=> Dolichyl phosphate + G13027 (R07620, EC 2.4.1.109). Catalysed by dolichyl-phosphate-mannose-protein mannosyltransferase: K3136_13405.
